Ubiquinone biosynthesis in Protomyces lactucae-debilis

Class: Cofactor biosynthesis. Proteins placed by automatic annotation (unreviewed entries).

Member: 2-methoxy-6-polyprenyl-1,4-benzoquinol methylase (EC 2.1.1.201). Genes: COQ5 (BCR37DRAFT_403766, A0A1Y2EWD7)
  a 2-methoxy-6-(all-trans-polyprenyl)benzene-1,4-diol + S-adenosyl-L-methionine = a 5-methoxy-2-methyl-3-(all-trans-polyprenyl)benzene-1,4-diol + S-adenosyl-L-homocysteine + H(+) [RHEA:28286]
Member: 3-demethylubiquinol 3-O-methyltransferase (EC 2.1.1.64); polyprenyldihydroxybenzoate methyltransferase (EC 2.1.1.114). Genes: COQ3 (BCR37DRAFT_410492, A0A1Y2F7P8)
  a 3-demethylubiquinol + S-adenosyl-L-methionine = a ubiquinol + S-adenosyl-L-homocysteine + H(+) [RHEA:44380]
  a 3-demethylubiquinone + S-adenosyl-L-methionine = a ubiquinone + S-adenosyl-L-homocysteine [RHEA:81215]
  a 3,4-dihydroxy-5-(all-trans-polyprenyl)benzoate + S-adenosyl-L-methionine = a 4-hydroxy-3-methoxy-5-(all-trans-polyprenyl)benzoate + S-adenosyl-L-homocysteine + H(+) [RHEA:44452]
Member: 4-hydroxybenzoate polyprenyltransferase (EC 2.5.1.39). Genes: BCR37DRAFT_410657 (A0A1Y2F5G7)
  an all-trans-polyprenyl diphosphate + 4-hydroxybenzoate = a 4-hydroxy-3-(all-trans-polyprenyl)benzoate + diphosphate [RHEA:44504]
Member: 3-demethoxyubiquinol 3-hydroxylase (EC 1.14.99.60). Genes: COQ7 (BCR37DRAFT_383004, A0A1Y2EZL0)
  a 5-methoxy-2-methyl-3-(all-trans-polyprenyl)benzene-1,4-diol + AH2 + O2 = a 3-demethylubiquinol + A + H2O [RHEA:50908]
Member: 4-hydroxy-3-methoxy-5-polyprenylbenzoate decarboxylase (EC 4.1.1.130). Genes: COQ4 (BCR37DRAFT_319022, A0A1Y2FFI9)
  a 4-hydroxy-3-methoxy-5-(all-trans-polyprenyl)benzoate + H(+) = a 2-methoxy-6-(all-trans-polyprenyl)phenol + CO2 [RHEA:81179]
Other members. Genes: BCR37DRAFT_95859 (A0A1Y2F6L9)
